A KEGG organism pathway
Organism: Streptococcus mutans NN2025 (serotype c) (Prokaryotes > Bacteria > Bacilli > Streptococcus)
Projected from a reference pathway through KEGG orthologs, so not all of it need apply to this organism.

Reaction sequence 1
Step 1: GTP => Formamidopyrimidine nucleoside triphosphate. GTP + H2O <=> Formamidopyrimidine nucleoside triphosphate (R00428, EC 3.5.4.16). Catalysed by GTP cyclohydrolase IA: folE (SmuNN2025_1053).
Step 2: Formamidopyrimidine nucleoside triphosphate => 2,5-Diaminopyrimidine nucleoside triphosphate. Formamidopyrimidine nucleoside triphosphate + H2O <=> 2,5-Diaminopyrimidine nucleoside triphosphate + Formate (R05046, EC 3.5.4.16). Catalysed by GTP cyclohydrolase IA: folE.
Step 3: 2,5-Diaminopyrimidine nucleoside triphosphate <=> 2,5-Diamino-6-(5'-triphosphoryl-3',4'-trihydroxy-2'-oxopentyl)-amino-4-oxopyrimidine (R05048, EC 3.5.4.16). Catalysed by GTP cyclohydrolase IA: folE.
Step 4: 2,5-Diamino-6-(5'-triphosphoryl-3',4'-trihydroxy-2'-oxopentyl)-amino-4-oxopyrimidine => 7,8-Dihydroneopterin 3'-triphosphate. 7,8-Dihydroneopterin 3'-triphosphate + H2O <=> 2,5-Diamino-6-(5'-triphosphoryl-3',4'-trihydroxy-2'-oxopentyl)-amino-4-oxopyrimidine (R04639, EC 3.5.4.16). Catalysed by GTP cyclohydrolase IA: folE.
Step 5: 7,8-Dihydroneopterin 3'-triphosphate => 6-Carboxy-5,6,7,8-tetrahydropterin. 7,8-Dihydroneopterin 3'-triphosphate + H2O <=> 6-Carboxy-5,6,7,8-tetrahydropterin + Acetaldehyde + Triphosphate (R09959, EC 4.1.2.50). Catalysed by 6-pyruvoyltetrahydropterin/6-carboxytetrahydropterin synthase: SmuNN2025_1107.
Step 6: 6-Carboxy-5,6,7,8-tetrahydropterin => 7-Carboxy-7-carbaguanine. 6-Carboxy-5,6,7,8-tetrahydropterin <=> 7-Carboxy-7-carbaguanine + Ammonia (R10002, EC 4.3.99.3). Catalysed by 7-carboxy-7-deazaguanine synthase: SmuNN2025_1108.
Step 7: 7-Carboxy-7-carbaguanine => 7-Cyano-7-carbaguanine. 2 ATP + Ammonia + 7-Carboxy-7-carbaguanine <=> 2 AMP + 2 Diphosphate + 7-Cyano-7-carbaguanine (R09978, EC 6.3.4.20). Catalysed by 7-cyano-7-deazaguanine synthase: SmuNN2025_1106.
Step 8: 7-Cyano-7-carbaguanine => 7-Aminomethyl-7-carbaguanine. 7-Aminomethyl-7-carbaguanine + 2 NADP+ <=> 7-Cyano-7-carbaguanine + 2 NADPH + 2 H+ (R07605, EC 1.7.1.13). Catalysed by 7-cyano-7-deazaguanine reductase: SmuNN2025_1109.

Reaction sequence 2 (genes listed for only part of it)
Step 1: GTP => Formamidopyrimidine nucleoside triphosphate. Reaction R00428 (folE), as in step 1 of reaction sequence 1.
Step 2: Formamidopyrimidine nucleoside triphosphate => 2,5-Diaminopyrimidine nucleoside triphosphate. Reaction R05046 (folE), as in step 2 of reaction sequence 1.
Step 3: 2,5-Diaminopyrimidine nucleoside triphosphate => 2,5-Diamino-6-(5'-triphosphoryl-3',4'-trihydroxy-2'-oxopentyl)-amino-4-oxopyrimidine. Reaction R05048 (folE), as in step 3 of reaction sequence 1.
Step 4: 2,5-Diamino-6-(5'-triphosphoryl-3',4'-trihydroxy-2'-oxopentyl)-amino-4-oxopyrimidine => 7,8-Dihydroneopterin 3'-triphosphate. Reaction R04639 (folE), as in step 4 of reaction sequence 1.
Step 5: 7,8-Dihydroneopterin 3'-triphosphate => Dihydroneopterin phosphate. Reaction R04638. No gene is listed for this step.
Step 6: Dihydroneopterin phosphate => 7,8-Dihydroneopterin. Reaction R04621. No gene is listed for this step.
Step 7: 7,8-Dihydroneopterin => 6-(Hydroxymethyl)-7,8-dihydropterin. 7,8-Dihydroneopterin <=> Glycolaldehyde + 6-(Hydroxymethyl)-7,8-dihydropterin (R03504, EC 4.1.2.25). Catalysed by 7,8-dihydroneopterin aldolase/epimerase/oxygenase: folA (SmuNN2025_1051).
Step 8: 6-(Hydroxymethyl)-7,8-dihydropterin => 6-Hydroxymethyl-7,8-dihydropterin diphosphate. ATP + 6-(Hydroxymethyl)-7,8-dihydropterin <=> AMP + 6-Hydroxymethyl-7,8-dihydropterin diphosphate (R03503, EC 2.7.6.3). Catalysed by 2-amino-4-hydroxy-6-hydroxymethyldihydropteridine diphosphokinase: folK (SmuNN2025_1050).
Step 9: From the product of step 7: 6-(Hydroxymethyl)-7,8-dihydropterin => Dihydropteroate. 6-(Hydroxymethyl)-7,8-dihydropterin + 4-Aminobenzoate <=> Dihydropteroate + H2O (R03066, EC 2.5.1.15). Catalysed by dihydropteroate synthase: folP (SmuNN2025_1052).
Step 10: From the product of step 8: 6-Hydroxymethyl-7,8-dihydropterin diphosphate => Dihydropteroate. 6-Hydroxymethyl-7,8-dihydropterin diphosphate + 4-Aminobenzoate <=> Diphosphate + Dihydropteroate (R03067, EC 2.5.1.15). Catalysed by dihydropteroate synthase: folP.
Step 11: Dihydropteroate => Dihydrofolate. ATP + Dihydropteroate + L-Glutamate <=> ADP + Orthophosphate + Dihydrofolate (R02237, EC 6.3.2.12, 6.3.2.17). Catalysed by dihydrofolate synthase / folylpolyglutamate synthase: folC (SmuNN2025_1054), fol (SmuNN2025_1175).
Step 12: Dihydrofolate <=> Tetrahydrofolate. Tetrahydrofolate + NAD+ <=> Dihydrofolate + NADH + H+ (R00936, EC 1.5.1.3). Catalysed by dihydrofolate reductase: dfrA (SmuNN2025_1081). Alternatively: Tetrahydrofolate + NADP+ <=> Dihydrofolate + NADPH + H+ (R00939, EC 1.5.1.3). Catalysed by dihydrofolate reductase: dfrA.

Further reactions
* 7,8-Dihydroneopterin 3'-triphosphate => 6-Pyruvoyltetrahydropterin. 7,8-Dihydroneopterin 3'-triphosphate <=> 6-Pyruvoyltetrahydropterin + Triphosphate (R04286, EC 4.2.3.12). Catalysed by 6-pyruvoyltetrahydropterin/6-carboxytetrahydropterin synthase: SmuNN2025_1107.
* 7,8-Dihydroneopterin => 7,8-Dihydroxanthopterin. 7,8-Dihydroneopterin + Oxygen <=> 7,8-Dihydroxanthopterin + Formate + Glycolaldehyde (R11037, EC 1.13.11.81). Catalysed by 7,8-dihydroneopterin aldolase/epimerase/oxygenase: folA.
* 7,8-Dihydroneopterin <=> 7,8-Dihydromonapterin (R11073, EC 5.1.99.8). Catalysed by 7,8-dihydroneopterin aldolase/epimerase/oxygenase: folA.
* Dihydrofolate <=> Folate. Dihydrofolate + NAD+ <=> Folate + NADH + H+ (R02235, EC 1.5.1.3). Catalysed by dihydrofolate reductase: dfrA.
* Folate => Tetrahydrofolate. Tetrahydrofolate + 2 NAD+ <=> Folate + 2 NADH + 2 H+ (R00937, EC 1.5.1.3). Catalysed by dihydrofolate reductase: dfrA.
* Tetrahydrofolate <=> THF-L-glutamate. ATP + Tetrahydrofolate + L-Glutamate <=> ADP + Orthophosphate + THF-L-glutamate (R00942, EC 6.3.2.17). Catalysed by dihydrofolate synthase / folylpolyglutamate synthase: folC, fol.
* Folate => Tetrahydrofolate. Tetrahydrofolate + 2 NADP+ <=> Folate + 2 NADPH + 2 H+ (R00940, EC 1.5.1.3). Catalysed by dihydrofolate reductase: dfrA.
* Dihydrofolate <=> Folate. Dihydrofolate + NADP+ <=> Folate + NADPH + H+ (R02236, EC 1.5.1.3). Catalysed by dihydrofolate reductase: dfrA.
* 7,8-Dihydrobiopterin => Tetrahydrobiopterin. Tetrahydrobiopterin + NADP+ <=> 7,8-Dihydrobiopterin + NADPH + H+ (R11765, EC 1.5.1.3). Catalysed by dihydrofolate reductase: dfrA.
* THF-polyglutamate <=> THF-polyglutamate. ATP + THF-polyglutamate(n) + L-Glutamate <=> ADP + Orthophosphate + THF-polyglutamate(n+1) (R04241, EC 6.3.2.17). Catalysed by dihydrofolate synthase / folylpolyglutamate synthase: folC, fol.

Compounds on the reference map, across all species
GTP; Tetrahydrofolate; 5-Phospho-alpha-D-ribose 1-diphosphate; 4-Hydroxybenzoate; Chorismate; Glycolaldehyde; Dihydrobiopterin; Tetrahydrobiopterin; Dihydrofolate; Folate; 4-Aminobenzoate; Sepiapterin; Dihydropteroate; 5,6,7,8-Tetrahydromethanopterin; 6-(Hydroxymethyl)-7,8-dihydropterin; 2,5-Diamino-6-(5-phospho-D-ribosylamino)pyrimidin-4(3H)-one; Pyrimidodiazepine; 7,8-Dihydrobiopterin; THF-polyglutamate; 6-Pyruvoyltetrahydropterin; 6-Lactoyl-5,6,7,8-tetrahydropterin; 6-Hydroxymethyl-7,8-dihydropterin diphosphate; 7,8-Dihydroneopterin; 7,8-Dihydroneopterin 3'-triphosphate; Formamidopyrimidine nucleoside triphosphate; 2,5-Diaminopyrimidine nucleoside triphosphate; Molybdopterin; Dihydroneopterin phosphate; Neopterin; 7,8-Dihydromethanopterin; 2,5-Diamino-6-(5'-triphosphoryl-3',4'-trihydroxy-2'-oxopentyl)-amino-4-oxopyrimidine; Biopterin; THF-L-glutamate; 4-Amino-4-deoxychorismate; 4a-Hydroxytetrahydrobiopterin; 7-Cyano-7-carbaguanine; 7-Aminomethyl-7-carbaguanine; Molybdoenzyme molybdenum cofactor; Precursor Z; Tetrahydrosarcinapterin; Adenylated molybdopterin; Guanylyl molybdenum cofactor; 6-Carboxy-5,6,7,8-tetrahydropterin; 7-Carboxy-7-carbaguanine; L-threo-Tetrahydrobiopterin; 4-(beta-D-Ribofuranosyl)aniline 5'-phosphate; N-[(7,8-Dihydropterin-6-yl)methyl]-4-(beta-D-ribofuranosyl)aniline 5'-phosphate; 7,8-Dihydroneopterin 2'-phosphate; 7,8-Dihydroneopterin 2',3'-cyclic phosphate; 5,6,7,8-Tetrahydromonapterin; 7,8-Dihydromonapterin; 7,8-Dihydroxanthopterin; 7,8-Dihydromonapterin 3'-triphosphate; 4-(beta-D-Ribofuranosyl)phenol 5'-phosphate; (8S)-3',8-Cyclo-7,8-dihydroguanosine 5'-triphosphate; Cytidylyl molybdenum cofactor; Thio-molybdenum cofactor; 6-(1'-Hydroxy-2'-oxopropyl)-tetrahydropterin

Name of this pathway: Folate biosynthesis - Streptococcus mutans NN2025 (serotype c)
KEGG pathway smc00790
Class: Metabolism > Metabolism of cofactors and vitamins

Modules complete in this genome
* PreQ1 biosynthesis, GTP => 7-Aminomethyl-7-deazaguanine (M00988)

Related pathways
* Purine metabolism; Benzoate degradation; Phenylalanine, tyrosine and tryptophan biosynthesis; One carbon pool by folate; Methane metabolism
